One subsystem of EMBL GEMs Actinokineospora spheciospongiae EG49, a genome-scale metabolic model of Actinokineospora spheciospongiae EG49: 98 reactions and 70 genes.
The model file names no subsystems; reactions are grouped by the subsystem or pathway that their identifiers have in BiGG, VMH, KEGG or MetaCyc, so a group may be only a fragment of its pathway.

1. Adenylate kinase, EC 2.7.4.3
   AMP + ATP <-> 2 ADP  (cytosol)
   Genes: WP_035279559.1

2. Adentylate kinase (GTP), EC 2.7.4.4
   AMP + GTP <-> ADP + GDP  (cytosol)
   Genes: WP_035279559.1

3. Adenylate cyclase, EC 4.6.1.1
   ATP -> CAMP + Diphosphate  (cytosol)
   Genes: WP_035278136.1 or WP_035284282.1 or WP_035289761.1 or WP_052021428.1

4. 3',5'-cyclic-nucleotide phosphodiesterase, EC 3.1.4.53
   CAMP + H2O -> AMP + H+  (cytosol)
   Genes: WP_035279462.1

5. ADPribose diphosphatase, EC 3.6.1.13
   ADPribose + H2O -> AMP + 2 H+ + Alpha-D-Ribose 5-phosphate  (cytosol)
   Genes: WP_035283248.1 or WP_035283394.1 or WP_035285152.1 or WP_035285302.1 or WP_035286078.1 or WP_052021909.1

6. ATP amine hydrolysis (spontaneous), EC 3.5.4.18
   ATP + H+ + H2O -> ITP + Ammonium  (cytosol)
   Genes: none (spontaneous)

7. Adentylate kinase (ITP)
   AMP + ITP <-> ADP + IDP  (cytosol)
   Genes: WP_035279559.1

8. Nucleoside-triphosphatase (ITP), EC 3.6.1.5
   H2O + ITP -> H+ + IDP + Phosphate  (cytosol)
   Genes: WP_035290561.1

9. Nucleoside triphosphate pyrophosphorylase (itp), EC 3.6.1.8
   H2O + ITP -> H+ + IMP + Diphosphate  (cytosol)
   Genes: WP_035289448.1

10. 5'-nucleotidase (IMP), EC 3.1.3.5
   H2O + IMP -> Inosine + Phosphate  (cytosol)
   Genes: WP_035288237.1

11. Inosine hydrolase, EC 3.2.2.8
   H2O + Inosine -> Hypoxanthine + D-Ribose  (cytosol)
   Genes: WP_035282547.1

12. Hypoxanthine dehydrogenase, EC 1.17.1.4
   H2O + Hypoxanthine + NAD+ -> H+ + NADH + Xanthine  (cytosol)
   Genes: WP_035277559.1 or WP_035288329.1 or WP_084176335.1 or (WP_035277619.1 and WP_035281554.1 and WP_035288331.1)

13. Purine-nucleoside phosphorylase (Xanthosine), EC 2.4.2.1
   Phosphate + Xanthosine <-> Alpha-D-Ribose 1-phosphate + Xanthine  (cytosol)
   Genes: WP_052021380.1

14. Purine-nucleoside phosphorylase (Adenosine), EC 2.4.2.1
   Adenosine + Phosphate <-> Adenine + Alpha-D-Ribose 1-phosphate  (cytosol)
   Genes: WP_052021380.1

15. Adenine phosphoribosyltransferase, EC 2.4.2.8
   Adenine + 5-Phospho-alpha-D-ribose 1-diphosphate -> AMP + Diphosphate  (cytosol)
   Genes: WP_035283493.1 or WP_084176461.1

16. Purine-nucleoside phosphorylase (Deoxyadenosine), EC 2.4.2.1
   Deoxyadenosine + Phosphate <-> 2-Deoxy-D-ribose 1-phosphate + Adenine  (cytosol)
   Genes: WP_052021380.1

17. Purine-nucleoside phosphorylase (Deoxyguanosine), EC 2.4.2.4
   Deoxyguanosine + Phosphate <-> 2-Deoxy-D-ribose 1-phosphate + Guanine  (cytosol)
   Genes: WP_052021380.1

18. Purine-nucleoside phosphorylase (Deoxyinosine), EC 2.4.2.4
   Deoxyinosine + Phosphate <-> 2-Deoxy-D-ribose 1-phosphate + Hypoxanthine  (cytosol)
   Genes: WP_052021380.1

19. Thymidine phosphorylase, EC 2.4.2.4
   Phosphate + Thymidine <-> 2-Deoxy-D-ribose 1-phosphate + Thymine  (cytosol)
   Genes: WP_035284688.1

20. Hypoxanthine phosphoribosyltransferase (Hypoxanthine), EC 2.4.2.8
   Hypoxanthine + 5-Phospho-alpha-D-ribose 1-diphosphate -> IMP + Diphosphate  (cytosol)
   Genes: WP_035287325.1

21. Purine-nucleoside phosphorylase (Inosine), EC 2.4.2.15
   Inosine + Phosphate <-> Hypoxanthine + Alpha-D-Ribose 1-phosphate  (cytosol)
   Genes: WP_052021380.1

22. Purine-nucleoside phosphorylase (Guanosine), EC 2.4.2.15
   Guanosine + Phosphate <-> Guanine + Alpha-D-Ribose 1-phosphate  (cytosol)
   Genes: WP_052021380.1

23. Guanine deaminase, EC 3.5.4.3
   Guanine + H+ + H2O -> Ammonium + Xanthine  (cytosol)
   Genes: WP_035280477.1

24. Xanthine dehydrogenase, EC 1.17.1.4
   H2O + NAD+ + Xanthine -> H+ + NADH + Urate  (cytosol)
   Genes: WP_035277559.1 or WP_035283875.1 or WP_035288329.1 or WP_084176335.1 or (WP_035277619.1 and WP_035281554.1 and WP_035288331.1)

25. Xanthine phosphoribosyltransferase, EC 2.4.2.8
   5-Phospho-alpha-D-ribose 1-diphosphate + Xanthine -> Diphosphate + Xanthosine 5'-phosphate  (cytosol)
   Genes: WP_035283493.1

26. 5'-nucleotidase (XMP), EC 3.1.3.5
   H2O + Xanthosine 5'-phosphate -> Phosphate + Xanthosine  (cytosol)
   Genes: WP_035288237.1

27. Xanthosine hydrolase, EC 3.2.2.1
   H2O + Xanthosine -> D-Ribose + Xanthine  (cytosol)
   Genes: WP_035282547.1

28. Guanine phosphoribosyltransferase, EC 2.4.2.8
   Guanine + 5-Phospho-alpha-D-ribose 1-diphosphate -> GMP + Diphosphate  (cytosol)
   Genes: WP_084176461.1

29. Guanylate kinase (GMP:ATP), EC 2.7.4.8
   ATP + GMP <-> ADP + GDP  (cytosol)
   Genes: WP_035280955.1

30. 5'-nucleotidase (GMP), EC 3.1.3.5
   GMP + H2O -> Guanosine + Phosphate  (cytosol)
   Genes: WP_035288237.1

31. Cytosine deaminase, EC 3.5.4.1
   Cytosine + H+ + H2O -> Ammonium + Uracil  (cytosol)
   Genes: WP_035282064.1 or WP_052021433.1

32. Uracil phosphoribosyltransferase, EC 2.4.2.9
   5-Phospho-alpha-D-ribose 1-diphosphate + Uracil -> Diphosphate + UMP  (cytosol)
   Genes: WP_035280939.1 or WP_035284711.1

33. 5'-nucleotidase (UMP), EC 3.1.3.5
   H2O + UMP -> Phosphate + Uridine  (cytosol)
   Genes: WP_035288237.1 or WP_035290634.1

34. Uridine kinase  ATPUridine, EC 2.7.1.48
   ATP + Uridine -> ADP + H+ + UMP  (cytosol)
   Genes: WP_052020876.1

35. UMP kinase, EC 2.7.4.4
   ATP + UMP <-> ADP + UDP  (cytosol)
   Genes: WP_035278678.1 or WP_035281006.1

36. Uridine kinase (GTP:Uridine), EC 2.7.1.48
   GTP + Uridine -> GDP + H+ + UMP  (cytosol)
   Genes: WP_052020876.1

37. Cytidylate kinase (CMP), EC 2.7.4.25
   ATP + CMP <-> ADP + CDP  (cytosol)
   Genes: WP_035278678.1

38. Nucleoside-diphosphate kinase (ATP:CDP), EC 2.7.4.6
   ATP + CDP <-> ADP + CTP  (cytosol)
   Genes: WP_035282394.1

39. Nucleoside-triphosphatase (CTP), EC 3.6.1.5
   CTP + H2O -> CDP + H+ + Phosphate  (cytosol)
   Genes: WP_035290561.1

40. Ribonucleoside-diphosphate reductase (CDP), EC 1.17.4.1
   CDP + Reduced thioredoxin -> DCDP + H2O + Oxidized thioredoxin  (cytosol)
   Genes: WP_035281416.1 or WP_035290217.1

41. Cytidylate kinase (dCMP), EC 2.7.4.25
   ATP + DCMP <-> ADP + DCDP  (cytosol)
   Genes: WP_035278678.1

42. Nucleoside-diphosphate kinase (ATP:dCDP), EC 2.7.4.6
   ATP + DCDP <-> ADP + DCTP  (cytosol)
   Genes: WP_035282394.1

43. Nucleoside triphosphate pyrophosphorylase (dctp), EC 3.6.1.65
   DCTP + H2O -> DCMP + H+ + Diphosphate  (cytosol)
   Genes: WP_035280670.1 or WP_035283248.1 or WP_052020954.1

44. 5'-nucleotidase (dCMP), EC 3.1.3.89
   DCMP + H2O -> Deoxycytidine + Phosphate  (cytosol)
   Genes: WP_035288237.1

45. Nucleoside triphosphate pyrophosphorylase (ctp), EC 3.6.1.8
   CTP + H2O -> CMP + H+ + Diphosphate  (cytosol)
   Genes: WP_035280670.1 or WP_052020954.1

46. Diguanylate cyclase
   2 GTP -> 2 Diphosphate + Cyclic diguanosine monophosphate  (cytosol)
   Genes: WP_035279462.1 or WP_035286107.1 or WP_035286903.1 or WP_035289835.1 or WP_035290242.1 or WP_052020951.1 or WP_052021738.1 or WP_084175226.1 or WP_084175300.1 or WP_084175532.1 or WP_084175948.1

47. GTP diphosphohydrolase, EC 3.6.1.5
   GTP + 2 H2O -> GMP + 2 H+ + 2 Phosphate  (cytosol)
   Genes: WP_035290843.1

48. GTP amine hydrolysis (spontaneous)
   GTP + H+ + H2O -> Ammonium + XTP  (cytosol)
   Genes: none (spontaneous)

49. Nucleoside triphosphate pyrophosphorylase (xtp), EC 3.6.1.66
   H2O + XTP -> H+ + Diphosphate + Xanthosine 5'-phosphate  (cytosol)
   Genes: WP_035289448.1

50. Linear diguanylate phosphodiesterase
   H2O + 5-Phosphoguanylyl(3->5)guanosine -> 2 GMP + H+  (cytosol)

51. Nucleoside-diphosphate kinase (ATP:GDP), EC 2.7.4.6
   ATP + GDP <-> ADP + GTP  (cytosol)
   Genes: WP_035282394.1

52. Nucleoside-diphosphate kinase (ATP:UDP), EC 2.7.4.6
   ATP + UDP <-> ADP + UTP  (cytosol)
   Genes: WP_035282394.1

53. Nucleoside triphosphate pyrophosphorylase (utp), EC 3.6.1.8
   H2O + UTP -> H+ + Diphosphate + UMP  (cytosol)
   Genes: WP_052020954.1

54. Nicotinate-nucleotide adenylyltransferase, EC 2.7.7.18
   ATP + H+ + Nicotinate D-ribonucleotide <-> Deamino-NAD+ + Diphosphate  (cytosol)
   Genes: WP_035286050.1 or WP_084175724.1

55. 5'-nucleotidase (XMP), EC 3.1.3.5
   H2O + Xanthosine 5'-phosphate -> Phosphate + Xanthosine  (periplasm)
   Genes: WP_035282011.1

56. 5'-nucleotidase (IMP), EC 3.1.3.5
   H2O + IMP -> Inosine + Phosphate  (periplasm)
   Genes: WP_035282011.1

57. 5'-nucleotidase (UMP), EC 3.1.3.5
   H2O + UMP -> Phosphate + Uridine  (periplasm)
   Genes: WP_035282011.1

58. 5'-nucleotidase (dCMP), EC 3.1.3.89
   DCMP + H2O -> Deoxycytidine + Phosphate  (periplasm)
   Genes: WP_035282011.1

59. 5'-nucleotidase (CMP), EC 3.1.3.91
   CMP + H2O -> Cytidine + Phosphate  (cytosol)
   Genes: WP_035288237.1

60. Cytidine deaminase, EC 3.5.4.5
   Cytidine + H+ + H2O -> Ammonium + Uridine  (cytosol)
   Genes: WP_035284685.1

61. Cytidine kinase (GTP), EC 2.7.1.48
   Cytidine + GTP -> CMP + GDP + H+  (cytosol)
   Genes: WP_052020876.1

62. 5'-nucleotidase (CMP), EC 3.1.3.91
   CMP + H2O -> Cytidine + Phosphate  (periplasm)
   Genes: WP_035282011.1

63. 5'-nucleotidase (dTMP), EC 3.1.3.89
   DTMP + H2O -> Phosphate + Thymidine  (periplasm)
   Genes: WP_035282011.1

64. 5'-nucleotidase (dAMP), EC 3.1.3.89
   DAMP + H2O -> Deoxyadenosine + Phosphate  (periplasm)
   Genes: WP_035282011.1

65. 5'-nucleotidase (AMP), EC 3.1.3.5
   AMP + H2O -> Adenosine + Phosphate  (cytosol)
   Genes: WP_035288237.1

66. Adenosine deaminase, EC 3.5.4.4
   Adenosine + H+ + H2O -> Inosine + Ammonium  (cytosol)
   Genes: WP_035284695.1

67. Adenosine kinase, EC 2.7.1.74
   Adenosine + ATP -> ADP + AMP + H+  (cytosol)
   Genes: WP_035283341.1 or WP_084175326.1

68. 5'-nucleotidase (AMP), EC 3.1.3.5
   AMP + H2O -> Adenosine + Phosphate  (periplasm)
   Genes: WP_035282011.1

69. 5'-nucleotidase (dGMP), EC 3.1.3.89
   DGMP + H2O -> Deoxyguanosine + Phosphate  (periplasm)
   Genes: WP_035282011.1

70. Nucleoside-triphosphatase (GTP), EC 3.6.5.6
   GTP + H2O -> GDP + H+ + Phosphate  (cytosol)
   Genes: WP_035290561.1

71. Nucleoside triphosphate pyrophosphorylase (gtp), EC 3.6.1.8
   GTP + H2O -> GMP + H+ + Diphosphate  (cytosol)
   Genes: WP_035289162.1 or WP_052020954.1

72. Nucleoside triphosphate pyrophosphorylase (atp), EC 3.6.1.8
   ATP + H2O -> AMP + H+ + Diphosphate  (cytosol)
   Genes: WP_052020954.1

73. Nucleoside triphosphate tripolyhydrolase
   GTP + H2O -> Guanosine + Inorganic triphosphate  (cytosol)
   Genes: WP_035288800.1

74. Ribonucleoside-diphosphate reductase (ADP), EC 1.17.4.1
   ADP + Reduced thioredoxin -> DADP + H2O + Oxidized thioredoxin  (cytosol)
   Genes: WP_035281416.1 or WP_035290217.1

75. Deoxyadenylate kinase, EC 2.7.4.3
   ATP + DAMP <-> ADP + DADP  (cytosol)
   Genes: WP_052022043.1

76. Nucleoside-diphosphate kinase (ATP:dADP), EC 2.7.4.6
   ATP + DADP <-> ADP + DATP  (cytosol)
   Genes: WP_035282394.1

77. DATP amine hydrolysis (spontaneous)
   DATP + H+ + H2O -> DITP + Ammonium  (cytosol)
   Genes: none (spontaneous)

78. Nucleoside triphosphate pyrophosphorylase (ditp), EC 3.6.1.66
   DITP + H2O -> DIMP + H+ + Diphosphate  (cytosol)
   Genes: WP_035289448.1

79. 5'-nucleotidase (dIMP)
   DIMP + H2O -> Deoxyinosine + Phosphate  (cytosol)
   Genes: WP_035288237.1

80. Nucleoside triphosphate pyrophosphorylase (datp), EC 3.6.1.19
   DATP + H2O -> DAMP + H+ + Diphosphate  (cytosol)
   Genes: WP_035283544.1 or WP_052020954.1

81. 5'-nucleotidase (dAMP), EC 3.1.3.89
   DAMP + H2O -> Deoxyadenosine + Phosphate  (cytosol)
   Genes: WP_035288237.1

82. Ribonucleoside-diphosphate reductase (GDP), EC 1.17.4.1
   GDP + Reduced thioredoxin -> DGDP + H2O + Oxidized thioredoxin  (cytosol)
   Genes: WP_035281416.1 or WP_035290217.1

83. Deoxyguanylate kinase (dGMP:ATP), EC 2.7.4.8
   ATP + DGMP <-> ADP + DGDP  (cytosol)
   Genes: WP_035280955.1

84. Nucleoside-diphosphate kinase (ATP:dGDP), EC 2.7.4.6
   ATP + DGDP <-> ADP + DGTP  (cytosol)
   Genes: WP_035282394.1

85. Nucleoside triphosphate pyrophosphorylase (dgtp), EC 3.6.1.19
   DGTP + H2O -> DGMP + H+ + Diphosphate  (cytosol)
   Genes: WP_035289162.1 or WP_052020954.1

86. 5'-nucleotidase (dGMP), EC 3.1.3.89
   DGMP + H2O -> Deoxyguanosine + Phosphate  (cytosol)
   Genes: WP_035288237.1

87. Nucleoside triphosphate tripolyhydrolase, EC 3.1.5.1
   DGTP + H2O -> Deoxyguanosine + Inorganic triphosphate  (cytosol)
   Genes: WP_035288800.1

88. Ribonucleoside-diphosphate reductase (UDP), EC 1.17.4.1
   Reduced thioredoxin + UDP -> DUDP + H2O + Oxidized thioredoxin  (cytosol)
   Genes: WP_035281416.1 or WP_035290217.1

89. Nucleoside-diphosphate kinase (ATP:dUDP), EC 2.7.4.6
   ATP + DUDP <-> ADP + DUTP  (cytosol)
   Genes: WP_035282394.1

90. DUTP diphosphatase, EC 3.6.1.23
   DUTP + H2O -> DUMP + H+ + Diphosphate  (cytosol)
   Genes: WP_035283248.1

91. 5'-nucleotidase (dUMP), EC 3.1.3.89
   DUMP + H2O -> Deoxyuridine + Phosphate  (cytosol)
   Genes: WP_035288237.1 or WP_035290634.1

92. Deoxyuridine kinase (ATP:Deoxyuridine), EC 2.7.1.21
   ATP + Deoxyuridine -> ADP + DUMP + H+  (cytosol)

93. Thymidylate synthase, EC 2.1.1.45
   DUMP + 5,10-Methylenetetrahydrofolate -> 7,8-Dihydrofolate + DTMP  (cytosol)
   Genes: WP_035278305.1 or WP_035288888.1

94. DTMP kinase, EC 2.7.4.9
   ATP + DTMP <-> ADP + DTDP  (cytosol)
   Genes: WP_035277575.1 or WP_035278884.1 or WP_084176265.1

95. Nucleoside-diphosphate kinase (ATP:dTDP), EC 2.7.4.6
   ATP + DTDP <-> ADP + DTTP  (cytosol)
   Genes: WP_035282394.1

96. Nucleoside triphosphate pyrophosphorylase (dttp), EC 3.6.1.19
   DTTP + H2O -> DTMP + H+ + Diphosphate  (cytosol)
   Genes: WP_035283248.1 or WP_052020954.1

97. 5'-nucleotidase (dTMP), EC 3.1.3.89
   DTMP + H2O -> Phosphate + Thymidine  (cytosol)
   Genes: WP_035288237.1 or WP_035290634.1

98. Uridylate kinase (dUMP), EC 2.7.4.9
   ATP + DUMP <-> ADP + DUDP  (cytosol)
   Genes: WP_035278884.1

Genes: WP_035284695.1, WP_035279559.1, WP_035278136.1, WP_035284282.1, WP_035289761.1, WP_052021428.1, WP_035283341.1, WP_084175326.1, WP_035283248.1, WP_035283394.1, WP_035285152.1, WP_035285302.1, WP_035286078.1, WP_052021909.1, WP_035283493.1, WP_084176461.1, WP_035282064.1, WP_052021433.1, WP_035284685.1, WP_052020876.1, WP_035278678.1, WP_052022043.1, WP_035280955.1, WP_035279462.1, WP_035286107.1, WP_035286903.1, WP_035289835.1, WP_035290242.1, WP_052020951.1, WP_052021738.1, WP_084175226.1, WP_084175300.1, WP_084175532.1, WP_084175948.1, WP_035277575.1, WP_035278884.1, WP_084176265.1, WP_035290843.1, WP_035280477.1, WP_035277559.1, WP_035288329.1, WP_084176335.1, WP_035277619.1, WP_035281554.1, WP_035288331.1, WP_035287325.1, WP_035282547.1, WP_035282394.1, WP_035286050.1, WP_084175724.1, WP_035288237.1, WP_035290634.1, WP_035282011.1, WP_035290561.1, WP_035289162.1, WP_052020954.1, WP_035289448.1, WP_035280670.1, WP_035283544.1, WP_035288800.1, WP_052021380.1, WP_035281416.1, WP_035290217.1, WP_035284688.1, WP_035278305.1, WP_035288888.1, WP_035281006.1, WP_035280939.1, WP_035284711.1, WP_035283875.1

Subsystem: Nucleotide Salvage Pathway